Molybdopterin biosynthesis in Methylobacter tundripaludum

Class: Cofactor biosynthesis. Proteins placed by automatic annotation (unreviewed entries).

Member: molybdopterin synthase (EC 2.8.1.12). Genes: B0F88_1308 (A0A2S6GF69)
  2 [molybdopterin-synthase sulfur-carrier protein]-C-terminal-Gly-aminoethanethioate + cyclic pyranopterin phosphate + H2O = molybdopterin + 2 [molybdopterin-synthase sulfur-carrier protein]-C-terminal Gly-Gly + 2 H(+) [RHEA:26333]
Member: molybdopterin molybdotransferase (EC 2.10.1.1). Genes: B0F88_10591 (A0A2S6H3A9)
  adenylyl-molybdopterin + molybdate = Mo-molybdopterin + AMP + H(+) [RHEA:35047]
Member: GTP 3',8-cyclase (EC 4.1.99.22). Genes: moaA (B0F88_1226, A0A2S6GIZ5)
  GTP + AH2 + S-adenosyl-L-methionine = (8S)-3',8-cyclo-7,8-dihydroguanosine 5'-triphosphate + 5'-deoxyadenosine + L-methionine + A + H(+) [RHEA:49576]
Member: cyclic pyranopterin monophosphate synthase (EC 4.6.1.17). Genes: moaC (B0F88_13010, A0A2S6GF65)
  (8S)-3',8-cyclo-7,8-dihydroguanosine 5'-triphosphate = cyclic pyranopterin phosphate + diphosphate [RHEA:49580]
Other members. Genes: B0F88_101146 (A0A2S6H818)
